Organism: Spirodela polyrhiza
Source: MapMan bin assignment (MapMan store resource 545)

Genes assigned to this bin (1):
- spipo1g0074500

MapMan bin: Cell wall organisation > cellulose > cellulose synthase complex (CSC) > microtubule-dependent CSC insertion > microtubule-interacting protein (CC)
Identifier: 21.1.1.4.1
Parent bin: Cell wall organisation > cellulose > cellulose synthase complex (CSC) > microtubule-dependent CSC insertion
